Terpenoid backbone biosynthesis - Blastococcus brunescens
KEGG pathway bbrg00900
Organism: Blastococcus brunescens (Prokaryotes > Bacteria > Actinomycetota > Blastococcus)
Genes are placed on KEGG's reference pathway by orthology. The organism may not use every step.
Class: Metabolism > Metabolism of terpenoids and polyketides

## C10-C20 isoprenoid biosynthesis, bacteria (module M00364, complete in this genome)
1. Dimethylallyl diphosphate + Isopentenyl diphosphate => Geranyl diphosphate. Dimethylallyl diphosphate + Isopentenyl diphosphate <=> Diphosphate + Geranyl diphosphate (R01658, EC 2.5.1.1). Catalysed by geranylgeranyl diphosphate synthase, type I: U6N30_11160.
2. Geranyl diphosphate + Isopentenyl diphosphate => trans,trans-Farnesyl diphosphate. Geranyl diphosphate + Isopentenyl diphosphate <=> Diphosphate + trans,trans-Farnesyl diphosphate (R02003, EC 2.5.1.10). Catalysed by geranylgeranyl diphosphate synthase, type I: U6N30_11160.
3. trans,trans-Farnesyl diphosphate + Isopentenyl diphosphate => Geranylgeranyl diphosphate. trans,trans-Farnesyl diphosphate + Isopentenyl diphosphate <=> Diphosphate + Geranylgeranyl diphosphate (R02061, EC 2.5.1.29). Catalysed by geranylgeranyl diphosphate synthase, type I: U6N30_11160.

## C5 isoprenoid biosynthesis, non-mevalonate pathway (module M00096, partly present)
1. D-Glyceraldehyde 3-phosphate + Pyruvate <=> 1-Deoxy-D-xylulose 5-phosphate. Pyruvate + D-Glyceraldehyde 3-phosphate <=> 1-Deoxy-D-xylulose 5-phosphate + CO2 (R05636, EC 2.2.1.7). Catalysed by 1-deoxy-D-xylulose-5-phosphate synthase: dxs (U6N30_18145).
2. 1-Deoxy-D-xylulose 5-phosphate => 2-C-Methyl-D-erythritol 4-phosphate. Reaction R05688. No gene is listed for this step.
3. 2-C-Methyl-D-erythritol 4-phosphate => 4-(Cytidine 5'-diphospho)-2-C-methyl-D-erythritol. 2-C-Methyl-D-erythritol 4-phosphate + CTP <=> 4-(Cytidine 5'-diphospho)-2-C-methyl-D-erythritol + Diphosphate (R05633, EC 2.7.7.60). Catalysed by 2-C-methyl-D-erythritol 4-phosphate cytidylyltransferase: ispD (U6N30_01745).
4. 4-(Cytidine 5'-diphospho)-2-C-methyl-D-erythritol => 2-Phospho-4-(cytidine 5'-diphospho)-2-C-methyl-D-erythritol. 4-(Cytidine 5'-diphospho)-2-C-methyl-D-erythritol + ATP <=> 2-Phospho-4-(cytidine 5'-diphospho)-2-C-methyl-D-erythritol + ADP (R05634, EC 2.7.1.148). Catalysed by 4-diphosphocytidyl-2-C-methyl-D-erythritol kinase: U6N30_02635.
5. 2-Phospho-4-(cytidine 5'-diphospho)-2-C-methyl-D-erythritol => 2-C-Methyl-D-erythritol 2,4-cyclodiphosphate. 2-Phospho-4-(cytidine 5'-diphospho)-2-C-methyl-D-erythritol <=> 2-C-Methyl-D-erythritol 2,4-cyclodiphosphate + CMP (R05637, EC 4.6.1.12). Catalysed by 2-C-methyl-D-erythritol 2,4-cyclodiphosphate synthase: ispF (U6N30_01750).
6. 2-C-Methyl-D-erythritol 2,4-cyclodiphosphate => 1-Hydroxy-2-methyl-2-butenyl 4-diphosphate. Reaction R08689 or R10859. No gene is listed for this step.
7. 1-Hydroxy-2-methyl-2-butenyl 4-diphosphate => Isopentenyl diphosphate. 1-Hydroxy-2-methyl-2-butenyl 4-diphosphate + 2 Reduced ferredoxin + 2 H+ <=> Isopentenyl diphosphate + 2 Oxidized ferredoxin + H2O (R05884, EC 1.17.7.4). Catalysed by 4-hydroxy-3-methylbut-2-en-1-yl diphosphate reductase: U6N30_03525.
8. Isopentenyl diphosphate <=> Dimethylallyl diphosphate (R01123, EC 5.3.3.2). Catalysed by isopentenyl-diphosphate Delta-isomerase: U6N30_05980.

## Further reactions
  Acetyl-CoA <=> Acetoacetyl-CoA. 2 Acetyl-CoA <=> CoA + Acetoacetyl-CoA (R00238, EC 2.3.1.9). Catalysed by acetyl-CoA C-acetyltransferase: U6N30_02915, U6N30_06270, U6N30_06315, U6N30_07390, U6N30_20130, U6N30_22470, U6N30_32040.
  1-Hydroxy-2-methyl-2-butenyl 4-diphosphate => Dimethylallyl diphosphate. Dimethylallyl diphosphate + 2 Oxidized ferredoxin + H2O <=> 1-Hydroxy-2-methyl-2-butenyl 4-diphosphate + 2 Reduced ferredoxin + 2 H+ (R08210, EC 1.17.7.4). Catalysed by 4-hydroxy-3-methylbut-2-en-1-yl diphosphate reductase: U6N30_03525.

## Other genes on the map
  U6N30_32080: hydroxymethylglutaryl-CoA reductase [K28139; EC 1.2.1.84]

## Modules complete in this genome
  C10-C20 isoprenoid biosynthesis, bacteria (M00364)
  C10-C20 isoprenoid biosynthesis, archaea (M00365)
